Organism: Flavisolibacter ginsengisoli DSM 18119. Proteins placed by automatic annotation (unreviewed entries).

Sub-pathway: UDP from UMP (UMPK route)
Step 1 of 1: UMP kinase (EC 2.7.4.22). Genes: pyrH (SAMN02745131_02071, A0A1M4ZUQ6)
  UMP + ATP = UDP + ADP [RHEA:24400]

Sub-pathway: CTP from UDP
Step 2 of 2: CTP synthase (glutamine hydrolyzing) (EC 6.3.4.2). Genes: pyrG (SAMN02745131_03737, A0A1M5F5L4)
  UTP + L-glutamine + ATP + H2O = CTP + L-glutamate + ADP + phosphate + 2 H(+) [RHEA:26426]
  L-glutamine + H2O = L-glutamate + NH4(+) [RHEA:15889]
  UTP + NH4(+) + ATP = CTP + ADP + phosphate + 2 H(+) [RHEA:16597]

Pathway: CTP biosynthesis via de novo pathway (pyrimidine metabolism) in Flavisolibacter ginsengisoli DSM 18119.
